MapMan bin: Protein biosynthesis > organelle machinery > mitochondrial ribosome > small ribosomal subunit proteome > component mtRPS9
Species: Punica granatum
Database: MapMan bin assignment (PLAZA 5.0)
Identifier: 17.7.1.2.7
Parent bin: Protein biosynthesis > organelle machinery > mitochondrial ribosome > small ribosomal subunit proteome

Genes assigned to this bin (1):
- PGR142G0430
